FMN biosynthesis in Nocardiopsis dassonvillei subsp. dassonvillei DSM 43111

Class: Cofactor biosynthesis. Proteins placed by automatic annotation (unreviewed entries).

Sub-pathway: FMN from riboflavin (ATP route)
Step 1 of 1: riboflavin kinase (EC 2.7.1.26); FAD synthase (EC 2.7.7.2). Genes: Ndas_3585 (D7B4J1)
  riboflavin + ATP = FMN + ADP + H(+) [RHEA:14357]
  FMN + ATP + H(+) = FAD + diphosphate [RHEA:17237]
